RNA biosynthesis > organelle machinery > RNA polymerase activities > nuclear-encoded organellar RNA polymerase (NEP)
Arabidopsis thaliana, MapMan bin assignment (MapMan store resource 532)

Identifier: 15.6.1.1
Parent bin: RNA biosynthesis > organelle machinery > RNA polymerase activities

Genes assigned to this bin (3):
- AT5G15700 (DNA/RNA polymerases superfamily protein)
- MGP3 (male gametophyte defective 3)
- SCA3 (DNA/RNA polymerases superfamily protein)
